Organism: Mus musculus (translated from human by orthology)
Evidence: text mining, prediction, high-throughput screens or automatic expansion of pathway diagrams; not curated as such by hand

Text-mined or predicted regulation:
- Transcription factors without a cited paper, each regulates transcription of [this gene product]: Ctcf, Egr1, Esr1, Fos, Foxa1, Hnf4a, Prdm14, Runx1, Sox2, Stat1, Tp53 [PAZAR, DoRothEA confidence D]; Mbd3 [ReMap, DoRothEA confidence D]; Mitf [HOCOMOCO, JASPAR, PAZAR, DoRothEA confidence C]

Target: Minar1
Identifier: Q8K3V7
Protein name: Major intrinsically disordered Notch2-binding receptor 1